Organism: Agromyces protaetiae. Proteins placed by automatic annotation (unreviewed entries).

Other members. Genes: glgB (ET445_11130, A0A4P6FD73)

Pathway: glycogen biosynthesis (glycan biosynthesis) in Agromyces protaetiae.
